Pathway: Protein processing in endoplasmic reticulum - Echinicola marina
KEGG pathway emai04141
Organism: Echinicola marina (Prokaryotes > Bacteria > Bacteroidota > Echinicola)
Derived from the reference map by orthology, which does not show that the pathway is active here.
Class: Genetic Information Processing > Folding, sorting and degradation

Genes:
- htpG (KZP23_06880): molecular chaperone HtpG [K04079]
- KZP23_02560: Hsp20/alpha crystallin family protein [K13993]
